A KEGG organism pathway
Organism: Ornithobacterium rhinotracheale DSM 15997 (Prokaryotes > Bacteria > Bacteroidota > Ornithobacterium)
Derived from the reference map by orthology, which does not show that the pathway is active here.

Reaction sequence 1
Step 1: Pyruvate + Thiamin diphosphate => 2-(alpha-Hydroxyethyl)thiamine diphosphate. Pyruvate + Thiamin diphosphate <=> 2-(alpha-Hydroxyethyl)thiamine diphosphate + CO2 (R00014, EC 1.2.4.1). Catalysed by pyruvate dehydrogenase E1 component subunit alpha: Ornrh_1930; pyruvate dehydrogenase E1 component subunit beta: Ornrh_1995.
Step 2: 2-(alpha-Hydroxyethyl)thiamine diphosphate + Enzyme N6-(lipoyl)lysine <=> [Dihydrolipoyllysine-residue acetyltransferase] S-acetyldihydrolipoyllysine + Thiamin diphosphate (R03270, EC 1.2.4.1). Catalysed by pyruvate dehydrogenase E1 component subunit alpha: Ornrh_1930; pyruvate dehydrogenase E1 component subunit beta: Ornrh_1995.
Step 3: [Dihydrolipoyllysine-residue acetyltransferase] S-acetyldihydrolipoyllysine => Acetyl-CoA + Enzyme N6-(dihydrolipoyl)lysine. Acetyl-CoA + Enzyme N6-(dihydrolipoyl)lysine <=> CoA + [Dihydrolipoyllysine-residue acetyltransferase] S-acetyldihydrolipoyllysine (R02569, EC 2.3.1.12). Catalysed by pyruvate dehydrogenase E2 component (dihydrolipoyllysine-residue acetyltransferase): Ornrh_1931.
* Alternative to steps 1-3: Pyruvate => Acetyl-CoA. Pyruvate + CoA + NAD+ <=> Acetyl-CoA + CO2 + NADH + H+ (R00209, EC 1.2.1.104). Catalysed by pyruvate dehydrogenase E1 component subunit alpha: Ornrh_1930; pyruvate dehydrogenase E1 component subunit beta: Ornrh_1995; dihydrolipoyl dehydrogenase: Ornrh_1916, Ornrh_0516; pyruvate dehydrogenase E2 component (dihydrolipoyllysine-residue acetyltransferase): Ornrh_1931.
Step 4: Enzyme N6-(dihydrolipoyl)lysine <=> Enzyme N6-(lipoyl)lysine. Enzyme N6-(dihydrolipoyl)lysine + NAD+ <=> Enzyme N6-(lipoyl)lysine + NADH + H+ (R07618, EC 1.8.1.4). Catalysed by dihydrolipoyl dehydrogenase: Ornrh_1916, Ornrh_0516.

Reaction sequence 2
Step 1: Octanoyl-[acp] => [Lipoyl-carrier protein E2]-N6-octanoyl-L-lysine. Octanoyl-[acp] + Lipoyl-carrier protein E2 <=> [Lipoyl-carrier protein E2]-N6-octanoyl-L-lysine + Acyl-carrier protein (R12427, EC 2.3.1.181). Catalysed by lipoyl(octanoyl) transferase: Ornrh_2366.
Step 2: [Lipoyl-carrier protein E2]-N6-octanoyl-L-lysine => Enzyme N6-(dihydrolipoyl)lysine. [Lipoyl-carrier protein E2]-N6-octanoyl-L-lysine + [Fe-S] cluster scaffold protein carrying a [4Fe-4S]2+ cluster + 2 S-Adenosyl-L-methionine + 2 Reduced [2Fe-2S] ferredoxin + 8 H+ <=> Enzyme N6-(dihydrolipoyl)lysine + [Fe-S] cluster scaffold protein + 2 Hydrogen sulfide + 4 Fe2+ + 2 L-Methionine + 2 5'-Deoxyadenosine + 2 Oxidized [2Fe-2S] ferredoxin (R12423, EC 2.8.1.8). Catalysed by lipoyl synthase: Ornrh_1233.
Step 3: From the substrate of step 1: Octanoyl-[acp] => [Glycine cleavage system H]-N6-octanoyl-L-lysine. Octanoyl-[acp] + Glycine cleavage system H <=> [Glycine cleavage system H]-N6-octanoyl-L-lysine + Acyl-carrier protein (R12428, EC 2.3.1.181). Catalysed by lipoyl(octanoyl) transferase: Ornrh_2366.
Step 4: [Glycine cleavage system H]-N6-octanoyl-L-lysine => Dihydrolipoylprotein. [Glycine cleavage system H]-N6-octanoyl-L-lysine + [Fe-S] cluster scaffold protein carrying a [4Fe-4S]2+ cluster + 2 S-Adenosyl-L-methionine + 2 Reduced [2Fe-2S] ferredoxin + 8 H+ <=> Dihydrolipoylprotein + [Fe-S] cluster scaffold protein + 2 Hydrogen sulfide + 4 Fe2+ + 2 L-Methionine + 2 5'-Deoxyadenosine + 2 Oxidized [2Fe-2S] ferredoxin (R12424, EC 2.8.1.8). Catalysed by lipoyl synthase: Ornrh_1233.

Reaction sequence 3
Step 1: Glycine + Lipoylprotein <=> [Protein]-S8-aminomethyldihydrolipoyllysine + CO2 (R03425, EC 1.4.4.2). Catalysed by glycine cleavage system P protein (glycine dehydrogenase): Ornrh_1306.
Step 2: [Protein]-S8-aminomethyldihydrolipoyllysine + Tetrahydrofolate <=> Dihydrolipoylprotein + 5,10-Methylenetetrahydrofolate + Ammonia (R04125, EC 2.1.2.10). Catalysed by glycine cleavage system T protein (aminomethyltransferase): Ornrh_2342.
Step 3: Dihydrolipoylprotein <=> Lipoylprotein. Dihydrolipoylprotein + NAD+ <=> Lipoylprotein + NADH + H+ (R03815, EC 1.8.1.4). Catalysed by dihydrolipoyl dehydrogenase: Ornrh_1916, Ornrh_0516.
Step 4: From the substrate of step 2: Glycine + Tetrahydrofolate => Ammonia + 5,10-Methylenetetrahydrofolate. Glycine + Tetrahydrofolate + NAD+ <=> 5,10-Methylenetetrahydrofolate + Ammonia + CO2 + NADH + H+ (R01221, EC 1.4.1.27). Catalysed by glycine cleavage system P protein (glycine dehydrogenase): Ornrh_1306; dihydrolipoyl dehydrogenase: Ornrh_1916, Ornrh_0516; glycine cleavage system T protein (aminomethyltransferase): Ornrh_2342; glycine cleavage system H protein: Ornrh_0723.

Further reactions
* 2-Oxoglutarate + Thiamin diphosphate => 3-Carboxy-1-hydroxypropyl-ThPP. 2-Oxoglutarate + Thiamin diphosphate <=> 3-Carboxy-1-hydroxypropyl-ThPP + CO2 (R00621, EC 1.2.4.2). Catalysed by 2-oxoglutarate dehydrogenase E1 component: Ornrh_1267.
* 3-Carboxy-1-hydroxypropyl-ThPP + Enzyme N6-(lipoyl)lysine <=> [Dihydrolipoyllysine-residue succinyltransferase] S-succinyldihydrolipoyllysine + Thiamin diphosphate (R03316, EC 1.2.4.2). Catalysed by 2-oxoglutarate dehydrogenase E1 component: Ornrh_1267.
* [Dihydrolipoyllysine-residue succinyltransferase] S-glutaryldihydrolipoyllysine => Enzyme N6-(dihydrolipoyl)lysine + Glutaryl-CoA. Glutaryl-CoA + Enzyme N6-(dihydrolipoyl)lysine <=> CoA + [Dihydrolipoyllysine-residue succinyltransferase] S-glutaryldihydrolipoyllysine (R02571, EC 2.3.1.61). Catalysed by 2-oxoglutarate dehydrogenase E2 component (dihydrolipoamide succinyltransferase): Ornrh_1268, Ornrh_1875.
* [Dihydrolipoyllysine-residue succinyltransferase] S-succinyldihydrolipoyllysine => Succinyl-CoA + Enzyme N6-(dihydrolipoyl)lysine. Succinyl-CoA + Enzyme N6-(dihydrolipoyl)lysine <=> CoA + [Dihydrolipoyllysine-residue succinyltransferase] S-succinyldihydrolipoyllysine (R02570, EC 2.3.1.61). Catalysed by 2-oxoglutarate dehydrogenase E2 component (dihydrolipoamide succinyltransferase): Ornrh_1268, Ornrh_1875.

Name of this pathway: Lipoic acid metabolism - Ornithobacterium rhinotracheale DSM 15997
KEGG pathway orh00785
Class: Metabolism > Metabolism of cofactors and vitamins

Modules complete in this genome
* Glycine cleavage system (M00621)
* Pyruvate oxidation, pyruvate => acetyl-CoA (M00307)
* Lipoic acid biosynthesis, plants and bacteria, octanoyl-ACP => dihydrolipoyl-E2/H (M00881)
